A KEGG organism pathway
Organism: Prunus persica (peach) (Eukaryotes > Plants > Eudicots > Rose family)
Projected from a reference pathway through KEGG orthologs, so not all of it need apply to this organism.

Reactions:
  5-Carboxy-2-pentenoyl-CoA => (3S)-3-Hydroxyadipyl-CoA. 5-Carboxy-2-pentenoyl-CoA + H2O <=> (3S)-3-Hydroxyadipyl-CoA (R06942, EC 4.2.1.17). Catalysed by enoyl-CoA hydratase: 18793057.
  (3S)-3-Hydroxyadipyl-CoA => 3-Oxoadipyl-CoA. (3S)-3-Hydroxyadipyl-CoA + NAD+ <=> 3-Oxoadipyl-CoA + NADH + H+ (R06941, EC 1.1.1.157). Catalysed by 3-hydroxybutyryl-CoA dehydrogenase: 18780452.
  Phenylpyruvate <=> L-Phenylalanine. L-Phenylalanine + 2-Oxoglutarate <=> Phenylpyruvate + L-Glutamate (R00694, EC 2.6.1.1, 2.6.1.5, 2.6.1.9). Catalysed by aspartate aminotransferase, chloroplastic: 18791014; tyrosine aminotransferase: 18766018, 18780545, 18765981; histidinol-phosphate aminotransferase: 18774982; aspartate aminotransferase, cytoplasmic: 18789734, 18792440; aspartate aminotransferase, mitochondrial: 18783045; bifunctional aspartate aminotransferase and glutamate/aspartate-prephenate aminotransferase: 18772763.
  Phenylpyruvate => 2-Hydroxyphenylacetate. Phenylpyruvate + Oxygen <=> 2-Hydroxyphenylacetate + CO2 (R01372, EC 1.13.11.27). Catalysed by 4-hydroxyphenylpyruvate dioxygenase: 18782301.
  Phenylpyruvate <=> 2-Hydroxy-3-phenylpropenoate (R01378, EC 5.3.2.1). Catalysed by phenylpyruvate tautomerase: 18774386, 18789679.
  2-Phenylacetamide => Phenylacetic acid. 2-Phenylacetamide + H2O <=> Phenylacetic acid + Ammonia (R02540, EC 3.5.1.4). Catalysed by amidase: 18766342, 18766761, 18766845, 18772318, 18768316.
  L-Phenylalanine => trans-Cinnamate. L-Phenylalanine <=> trans-Cinnamate + Ammonia (R00697, EC 4.3.1.24). Catalysed by phenylalanine ammonia-lyase: 18772065, 18784865.
  L-Phenylalanine => Phenethylamine. L-Phenylalanine <=> Phenethylamine + CO2 (R00699, EC 4.1.1.28). Catalysed by aromatic-L-amino-acid/L-tryptophan decarboxylase: 18779803, 18779575, 18782580, 18774593, 18766828.
  Phenethylamine <=> Phenylacetaldehyde. Phenethylamine + Oxygen + H2O <=> Phenylacetaldehyde + Ammonia + Hydrogen peroxide (R02613, EC 1.4.3.21). Catalysed by primary-amine oxidase: 18777493, 18777108, 18791561, 18790558, 18790222, 18792067.

This pathway is Phenylalanine metabolism - Prunus persica (peach).
KEGG pathway pper00360
Class: Metabolism > Amino acid metabolism
